Organism: Kosakonia arachidis. Proteins placed by automatic annotation (unreviewed entries).

Member: 6-carboxytetrahydropterin synthase (EC 4.1.2.50). Genes: SAMN05192562_10139 (A0A1I6XL41)
  7,8-dihydroneopterin 3'-triphosphate + H2O = 6-carboxy-5,6,7,8-tetrahydropterin + triphosphate + acetaldehyde + 2 H(+) [RHEA:27966]
Member: 7-carboxy-7-deazaguanine synthase (EC 4.3.99.3). Genes: queE (SAMN05192562_10138, A0A1I6XKF4)
  6-carboxy-5,6,7,8-tetrahydropterin + H(+) = 7-carboxy-7-carbaguanine + NH4(+) [RHEA:27974]
Member: 7-cyano-7-deazaguanine synthase (EC 6.3.4.20). Genes: queC (SAMN05192562_101190, A0A1I6XVV6)
  7-carboxy-7-carbaguanine + NH4(+) + 2 ATP = 7-cyano-7-carbaguanine + 2 AMP + 2 diphosphate + 2 H(+) [RHEA:27982]

Pathway: 7-cyano-7-deazaguanine biosynthesis (purine metabolism) in Kosakonia arachidis.
